Exchange and demand reactions in unclassified Christensenellaceae-Catabacteriaceae (metagenomic species pangenome msp_0979)
Subsystem of Gut microbiome atlas model msp_0979, a genome-scale metabolic model of unclassified Christensenellaceae-Catabacteriaceae (metagenomic species pangenome msp_0979). It holds 129 reactions.

Boundary reactions, boundary, both ways: Cl-; Cu2+; Mg; Ca2+; H2O; H2; Fe2+; fe3; L-Alanine; L-Arginine; L-Asparagine; L-Aspartate; L-Cysteine; L-Glutamate; L-Glutamine; L-Histidine; L-Isoleucine; L-Leucine; L-Lysine; L-Methionine; L-Phenylalanine; L-Threonine; L-Tryptophan; L-Tyrosine; L-Valine; Glycine; L-Proline; Mn2+; Co2+; Folate; H+; Zn2+; L-Serine.
Boundary reactions, boundary, enters the system: Sulfate; Phosphate; D-Glucose; Adenosine; AMP; Deoxyadenosine; Deoxycytidine; D-Ribose; Heme; HYXN; Inosine; LACT; L-Arabinose; Maltose; Niacin; Pyridoxal; Riboflavin; Sucrose; Thymidine; Thyminose; Uracil; Uridine; PAN; D-Fructose; D-Mannose; beta D-Galactose; Starch; Melibiose.
Boundary reactions, boundary, closed by default: NH3; O2; Amylotriose; BIOT; Cytidine; Cytosine; D-Alanine; Deoxyguanosine; Deoxyinosine; Deoxyuridine; D-Serine; Glycerol; GSH; Guanine; Homocysteine; L-Inositol; Ornithine; PPi; XAN; 5'-Deoxyadenosine; Calomide; Cbl; Citrate; Cys-Gly; Glycolaldehyde; Maltohexaose; Methanol; N-Acetyl-D-glucosamine; PM; Putrescine; Sorbitol; Spermidine; Taurine; Thiamin; Oxidized glutathione; Adenine; Nicotinamide; D-Glutamate; N-Acetyl-D-mannosamine; Siroheme; Menaquinone 7; 2-Demethylmenaquinone 8; Menaquinone 8; Ubiquinone-8; Neu5Ac; Nicotinamide ribonucleotide; 1,2-Diacyl-sn-glycerol dioctadecanoyl; L-Fucose; Arabinan; Amylose; Melitose; H2O2; Sulfite.
Boundary reactions, boundary, leaves the system: Biomass; D-Lactate; Ethanol; Formate; L-Lactate; Propionate; CO2; Acetate; Succinate; H2S; Acetaldehyde; Choline; Acetoacetate; Fumarate; Isovaleric acid.